A KEGG organism pathway
Organism: Methylacidiphilum infernorum (Prokaryotes > Bacteria > Verrucomicrobiota > Methylacidiphilum)
Genes are placed on KEGG's reference pathway by orthology. The organism may not use every step.

Interactions and regulation (reference wiring, genes placed by orthology)
Key: -> activation, -| inhibition, => induced expression, =| repressed expression, --- binding, -+- dissociation, ..> indirect effect, -/- lost interaction, ... state change.
ptsA -> fruB (phosphorylation)
fruB -> ptsN (phosphorylation)

Genes
ptsA (Minf_2249): Phosphoenolpyruvate-protein kinase (PTS system EI component in bacteria) [K08483; EC 2.7.3.9]
fruB (Minf_2250): Phosphotransferase system HPr-related protein [K02784]
ptsN (Minf_2044): Phosphotransferase system mannitol/fructose-specific IIA domain (Ntr-type) [K02768; EC 2.7.1.202]

Name of this pathway: Phosphotransferase system (PTS) - Methylacidiphilum infernorum
KEGG pathway min02060
Class: Environmental Information Processing > Membrane transport

The phosphoenolpyruvate (PEP)-dependent phosphotransferase system (PTS) is a major mechanism used by bacteria for uptake of carbohydrates, particularly hexoses, hexitols, and disaccharides, where the source of energy is from PEP. The PTS consists of two general components, enzyme I (EI) and histidine phosphocarrier protein (HPr), and of membrane-bound sugar specific permeases (enzymes II). Each enzyme II (EII) complex consists of one or two hydrophobic integral membrane domains (domains C and D) and two hydrophilic domains (domains A and B). EII complexes may exist as distinct proteins or as a single multidomain protein. The PTS catalyzes the uptake of carbohydrates and their conversion into their respective phosphoesters during transport. There are four successive phosphoryl transfers in the PTS. Initial autophosphorylation of EI, using PEP as a substrate, is followed by transfer of the phosphoryl group from EI to HPr. EIIA catalyzes the self-phosphoryl transfer from HPr after which the phosphoryl group is transferred to histidine or cysteine residues of EIIB. The sugar is transported through the membrane-bound EIIC and is phosphorylated by the appropriate sugar-specific EIIB.
